Lipopolysaccharide biosynthesis in Bacteroides caccae ERR2221107
Subsystem of AGORA2 Bacteroides caccae ERR2221107, a genome-scale metabolic model of Bacteroides caccae ERR2221107, version 2.01. It holds 30 reactions and 13 genes.

- D-Arabinose 5-phosphate + H2O + Phosphoenolpyruvate <=> 3-Deoxy-D-manno-octulosonate 8-phosphate + phosphate in the cytosol. 3-deoxy-D-manno-octulosonic-acid 8-phosphate synthease, reversible (EC 2.5.1.55), encoded by ERR2221107.contigs.RAST.CDS.2217.
- H2O + 3-Deoxy-D-manno-octulosonate 8-phosphate => 3-Deoxy-D-manno-2-octulosonate + phosphate in the cytosol. 3-deoxy-manno-octulosonate-8-phosphatase (EC 3.1.3.45), encoded by ERR2221107.contigs.RAST.CDS.341.
- CTP + 3-Deoxy-D-manno-2-octulosonate => CMP-3-deoxy-D-manno-octulosonate + Diphosphate in the cytosol. 3-deoxy-manno-octulosonate cytidylyltransferase (EC 2.7.7.38), encoded by ERR2221107.contigs.RAST.CDS.3791.
- CMP-3-deoxy-D-manno-octulosonate + KDO-lipid IV(A) <=> CMP + H+ + KDO(2)-lipid IV(A) in the cytosol. 3-deoxy-D-manno-octulosonic acid transferase (EC 2.4.99.13), encoded by ERR2221107.contigs.RAST.CDS.1261.
- Dodecanoyl-ACP (n-C12:0ACP) + KDO(2)-lipid IV(A) => acyl carrier protein + KDO(2)-lipid IV(A) with laurate in the cytosol. Endotoxin Synthesis (lauroyl transferase) (EC 2.3.1.-), encoded by ERR2221107.contigs.RAST.CDS.1979.
- KDO(2)-lipid IV(A) with laurate + Myristoyl-ACP (n-C14:0ACP) => acyl carrier protein + KDO(2)-lipid (A) in the cytosol. Endotoxin Synthesis (myristoyl transferase) (EC 2.3.1.-), no gene assigned.
- ADP-L-glycero-D-manno-heptose + KDO(2)-lipid (A) => ADP + H+ + heptosyl-kdo2-lipidA in the cytosol. heptosyltransferase I (LPS core synthesis) (EC 2.4.1.-), no gene assigned.
- ADP-L-glycero-D-manno-heptose + heptosyl-kdo2-lipidA => ADP + H+ + heptosyl-heptosyl-kdo2-lipidA in the cytosol. heptosyltransferase II (LPS core synthesis) (EC 2.4.1.-), no gene assigned.
- ATP + heptosyl-heptosyl-kdo2-lipidA => ADP + H+ + phospho-heptosyl-heptosyl-kdo2-lipidA in the cytosol. LPS heptose kinase I (LPS core synthesis) (EC 2.7.1.166), no gene assigned.
- ADP-L-glycero-D-manno-heptose + phospho-heptosyl-heptosyl-kdo2-lipidA => ADP + H+ + heptosyl-phospho-heptosyl-heptosyl-kdo2-lipidA in the cytosol. heptosyltransferase III (LPS core synthesis) (EC 2.4.1.-), no gene assigned.
- ATP + heptosyl-phospho-heptosyl-heptosyl-kdo2-lipidA => ADP + H+ + phospho-heptosyl-phospho-heptosyl-heptosyl-kdo2-lipidA in the cytosol. LPS heptose kinase II (LPS core synthesis) (EC 2.7.1.167), no gene assigned.
- CMP-3-deoxy-D-manno-octulosonate + phospho-heptosyl-phospho-heptosyl-heptosyl-kdo2-lipidA => CMP + H+ + kdo-phospho-heptosyl-phospho-heptosyl-heptosyl-kdo2-lipidA in the cytosol. 3-deoxy-D-manno-octulosonic acid transferase III (LPS core biosynthesis) (EC 2.4.99.12), no gene assigned.
- dTDP-L-rhamnose + kdo-phospho-heptosyl-phospho-heptosyl-heptosyl-kdo2-lipidA => dTDP + H+ + inner core oligosaccharide lipid A (E coli) in the cytosol. rhamnosyltransferase I (LPS core biosynthesis) (EC 2.4.1.-), no gene assigned.
- inner core oligosaccharide lipid A (E coli) + UDPglucose => glucosyl-inner core oligosaccharide lipid A + H+ + UDP in the cytosol. glucosyltransferase I (LPS core synthesis) (EC 2.4.1.-), no gene assigned.
- glucosyl-inner core oligosaccharide lipid A + UDPglucose => galactosyl-glucosyl-inner core oligosaccharide lipid A + H+ + UDP in the cytosol. galactosyltransferase I (LPS core synthesis) (EC 2.4.1.-), no gene assigned.
- galactosyl-glucosyl-inner core oligosaccharide lipid A + UDPglucose => glucosyl-galactosyl-glucosyl-inner core oligosaccharide lipid A + H+ + UDP in the cytosol. glucosyltransferase II (LPS core synthesis) (EC 2.4.1.-), no gene assigned.
- glucosyl-galactosyl-glucosyl-inner core oligosaccharide lipid A + UDPglucose => glucosyl-glucosyl-galactosyl-glucosyl-inner core oligosaccharide lipid A + H+ + UDP in the cytosol. glucosyltransferase III (LPS core synthesis) (EC 2.4.1.-), no gene assigned.
- ADP-L-glycero-D-manno-heptose + glucosyl-glucosyl-galactosyl-glucosyl-inner core oligosaccharide lipid A => ADP + core oligosaccharide lipid A + H+ in the cytosol. heptosyltransferase IV (LPS core synthesis) (EC 2.4.1.56), no gene assigned.
- CMP-3-deoxy-D-manno-octulosonate + 2,3,23-Tetrakis(beta-hydroxymyristoyl)-D-glucosaminyl-1,6-beta-D-glucosamine 1,4-bisphosphate => CMP + H+ + KDO-lipid IV(A) in the cytosol. 3-deoxy-D-manno-octulosonic acid transferase (EC 2.4.99.12), encoded by ERR2221107.contigs.RAST.CDS.1261.
- Sedoheptulose 7-phosphate <=> D-Glycero-D-manno-heptose 7-phosphate in the cytosol. sedoheptulose 7-phosphate isomerase (reversible) (EC 5.3.1.-), no gene assigned.
- ATP + D-Glycero-D-manno-heptose 7-phosphate => ADP + D-Glycero-D-manno-heptose 1,7-bisphosphate + H+ in the cytosol. D-glycero-D-manno-heptose 7-phosphate kinase (EC 2.7.1.167, 2.7.7.70), no gene assigned.
- D-Glycero-D-manno-heptose 1,7-bisphosphate + H2O => D-Glycero-D-manno-heptose 1-phosphate + phosphate in the cytosol. D-glycero-D-manno-heptose 1,7-bisphosphate phosphatase (EC 3.1.3.82, 3.1.3.83), no gene assigned.
- ATP + D-Glycero-D-manno-heptose 1-phosphate + H+ => ADP-D-glycero-D-manno-heptose + Diphosphate in the cytosol. D-glycero-D-manno-hepose 1-phosphate adenyltransferase (EC 2.7.1.167, 2.7.7.70), no gene assigned.
- ADP-D-glycero-D-manno-heptose => ADP-L-glycero-D-manno-heptose in the cytosol. ADP-D-glycero-D-manno-heptose epimerase (EC 5.1.3.20), no gene assigned.
- dTDP-4-dehydro-6-deoxy-L-mannose(2-) + H+ + NADPH <=> dTDP-L-rhamnose + NADP+ in the cytosol. dTDP-4-dehydrorhamnose reductase, reversible (EC 1.1.1.133), encoded by ERR2221107.contigs.RAST.CDS.3783 or ERR2221107.contigs.RAST.CDS.3784 or ERR2221107.contigs.RAST.CDS.3737 or ERR2221107.contigs.RAST.CDS.367.
- H2O + UDP-3-O-(3-hydroxytetradecanoyl)-N-acetylglucosamine => Acetate + UDP-3-O-(3-hydroxytetradecanoyl)-D-glucosamine in the cytosol. UDP-3-O-acetylglucosamine deacetylase (EC 3.5.1.108), no gene assigned.
- (R)-3-Hydroxytetradecanoyl-[acyl-carrier protein] + UDP-3-O-(3-hydroxytetradecanoyl)-D-glucosamine => acyl carrier protein + H+ + UDP-2,3-bis(3-hydroxytetradecanoyl)glucosamine in the cytosol. UDP-3-O-(3-hydroxymyristoyl)glucosamine acyltransferase (EC 2.3.1.191), encoded by ERR2221107.contigs.RAST.CDS.4433.
- 2,3-Bis(3-hydroxytetradecanoyl)-beta-D-glucosaminyl 1-phosphate + UDP-2,3-bis(3-hydroxytetradecanoyl)glucosamine => H+ + Lipid A Disaccharide + UDP in the cytosol. Lipid A disaccaride synthase (EC 2.4.1.182), encoded by ERR2221107.contigs.RAST.CDS.4327.
- ATP + Lipid A Disaccharide => ADP + H+ + 2,3,23-Tetrakis(beta-hydroxymyristoyl)-D-glucosaminyl-1,6-beta-D-glucosamine 1,4-bisphosphate in the cytosol. Tetraacyldisaccharide 4kinase (EC 2.7.1.130), encoded by ERR2221107.contigs.RAST.CDS.425.
- H2O + UDP-2,3-bis(3-hydroxytetradecanoyl)glucosamine => 2 H+ + 2,3-Bis(3-hydroxytetradecanoyl)-beta-D-glucosaminyl 1-phosphate + UMP in the cytosol. UDP-sugar hydrolase (EC 3.6.1.45), encoded by ERR2221107.contigs.RAST.CDS.2460.